Organism: Chondrus crispus
Source: MapMan bin assignment (Mercator4 X4, Ensembl Plants 39)

ER-associated (ERAD) machinery (7):
CHC_T00003472001, CHC_T00004399001, CHC_T00005531001, CHC_T00006830001, CHC_T00006852001, CHC_T00007642001, CHC_T00009420001

26S proteasome (31):
CHC_T00006377001, CHC_T00008390001, CHC_T00009004001, CHC_T00008367001, CHC_T00005699001, CHC_T00009373001, CHC_T00008803001, CHC_T00009246001, CHC_T00009487001, CHC_T00008977001, CHC_T00000967001, CHC_T00005235001, CHC_T00008263001, CHC_T00006272001, CHC_T00008406001, CHC_T00003915001, CHC_T00005147001, CHC_T00009185001, CHC_T00007173001, CHC_T00008941001, CHC_T00008527001, CHC_T00005811001, CHC_T00009175001, CHC_T00005557001, CHC_T00009544001,
CHC_T00002539001, CHC_T00008987001, CHC_T00008728001, CHC_T00009329001, CHC_T00002947001, CHC_T00009346001

N-end rule pathway of targeted proteolysis (3):
- CHC_T00002417001 (hypothetical protein)
- CHC_T00004755001 (hypothetical protein)
- CHC_T00007865001 (hypothetical protein)

Peptide tagging (60):
CHC_T00009529001, CHC_T00003204001, CHC_T00009159001, CHC_T00009214001, CHC_T00005234001, CHC_T00005071001, CHC_T00002144001, CHC_T00007320001, CHC_T00003662001, CHC_T00008356001, CHC_T00005498001, CHC_T00008715001, CHC_T00007036001, CHC_T00002848001, CHC_T00001650001, CHC_T00001498001, CHC_T00004763001, CHC_T00000003001, CHC_T00004841001, CHC_T00002791001, CHC_T00007799001, CHC_T00008644001, CHC_T00003014001, CHC_T00006190001, CHC_T00000387001,
CHC_T00005501001, CHC_T00008143001, CHC_T00008443001, CHC_T00004379001, CHC_T00005343001, CHC_T00007642001, CHC_T00010346001, CHC_T00008828001, CHC_T00004102001, CHC_T00003230001, CHC_T00006430001, CHC_T00010007001, CHC_T00004956001, CHC_T00002851001, CHC_T00009192001, CHC_T00000805001, CHC_T00009466001, CHC_T00005461001, CHC_T00007652001, CHC_T00002816001, CHC_T00003966001, CHC_T00009358001, CHC_T00005609001, CHC_T00005904001, CHC_T00008803001,
CHC_T00004368001, CHC_T00002451001, CHC_T00004499001, CHC_T00002618001, CHC_T00003849001, CHC_T00007841001, CHC_T00005520001, CHC_T00000795001, CHC_T00005531001, CHC_T00006427001

Peptidase families (65):
CHC_T00009404001, CHC_T00009047001, CHC_T00003069001, CHC_T00006889001, CHC_T00002840001, CHC_T00000060001, CHC_T00005342001, CHC_T00008637001, CHC_T00000071001, CHC_T00009248001, CHC_T00005132001, ftsH, CHC_T00008514001, CHC_T00007495001, CHC_T00003635001, CHC_T00002764001, CHC_T00002007001, CHC_T00008562001, CHC_T00008277001, CHC_T00002508001, CHC_T00004793001, CHC_T00008747001, CHC_T00007146001, CHC_T00007659001, CHC_T00008800001,
CHC_T00006291001, CHC_T00006198001, CHC_T00000891001, CHC_T00006207001, CHC_T00005245001, CHC_T00008566001, CHC_T00009342001, CHC_T00005341001, CHC_T00002549001, CHC_T00005764001, CHC_T00004445001, CHC_T00001552001, CHC_T00004250001, CHC_T00003469001, CHC_T00001791001, CHC_T00007419001, clpC, CHC_T00005836001, CHC_T00003694001, CHC_T00005552001, CHC_T00006524001, CHC_T00001466001, CHC_T00009395001, CHC_T00001359001, CHC_T00002042001,
CHC_T00009243001, CHC_T00006197001, CHC_T00005197001, CHC_T00003287001, CHC_T00004631001, CHC_T00001032001, CHC_T00002303001, CHC_T00004996001, CHC_T00003664001, CHC_T00006988001, CHC_T00000735001, CHC_T00001665001, CHC_T00008948001, CHC_T00007931001, CHC_T00003774001

MapMan bin: Protein degradation
Identifier: 19
Child terms with annotated genes: Protein degradation > ER-associated protein degradation (ERAD) machinery (7); Protein degradation > 26S proteasome (31); Protein degradation > N-end rule pathway of targeted proteolysis (3); Protein degradation > peptide tagging (60); Protein degradation > peptidase families (65)
